Organism: Streptomyces eurocidicus. Proteins placed by automatic annotation (unreviewed entries).

Other members. Genes: AF335_05425 (A0A2N8NZC1)

Pathway: phytoene biosynthesis (carotenoid biosynthesis) in Streptomyces eurocidicus.
